23S rRNA modification in Aristaeella lactis WTE2008

Genome GCF_018118585.1 (Clostridia); 8 of 12 orthologous groups present.

- RlmH, 23S rRNA pseudoU1915 N3-methylase RlmH (COG1576; EC 2.1.1.177): JYE50_RS12370 (WP_084096322.1, 160 aa)
- RlmK, 23S rRNA G2069 N7-methylase RlmK or C1962 C5-methylase RlmI (COG1092; EC 2.1.1.264): JYE50_RS04200 (WP_084094627.1, 392 aa), JYE50_RS08790 (WP_084095167.1, 287 aa)
- RlmL, 23S rRNA G2445 N2-methylase RlmL (COG0116; EC 2.1.1.173): JYE50_RS03760 (WP_179138196.1, 373 aa)
- RlmN, 23S rRNA A2503 and tRNA A37 adenine C2-methylase RlmN (COG0820; EC 2.1.1.192): JYE50_RS03365 (WP_084094440.1, 354 aa)
- RlhA, 23S rRNA C2501 and tRNA U34 5'-hydroxylation protein RlhA/YrrN/YrrO (COG0826): JYE50_RS12790 (WP_084096473.1, 787 aa), JYE50_RS13570 (WP_084096132.1, 417 aa)
- RluA, 23S rRNA- or tRNA-specific pseudouridine synthase RluA (COG0564; EC 5.4.99.28;EC 5.4.99.29): JYE50_RS02745 (WP_179138167.1, 289 aa), JYE50_RS07500 (WP_084096740.1, 298 aa), JYE50_RS08785 (WP_283399166.1, 265 aa), JYE50_RS12455 (WP_084096345.1, 301 aa)
- MrnC, 23S rRNA maturation mini-RNase III (COG1939; EC 3.1.26.-): JYE50_RS04040 (WP_084094599.1, 137 aa)
- YhaM, 23S rRNA maturation 3'-5' exoribonuclease YhaM (COG3481): JYE50_RS01685 (WP_084096537.1, 320 aa)
Not found in this genome: RlmE (COG0293), RlmF (COG3129), RlmJ (COG2961), RlmM (COG2933)
